A KEGG organism pathway
Organism: Spiroplasma alleghenense (Prokaryotes > Bacteria > Mycoplasmatota > Spiroplasma)
The steps and any description are KEGG's general ones. This genome's genes are matched to them by orthology.

Reactions
5-Amino-6-(5'-phospho-D-ribitylamino)uracil => 5-Amino-6-(1-D-ribitylamino)uracil. 5-Amino-6-(5'-phospho-D-ribitylamino)uracil + H2O <=> 5-Amino-6-(1-D-ribitylamino)uracil + Orthophosphate (R07280, EC 3.1.3.104). Catalysed by 5-amino-6-(5-phospho-D-ribitylamino)uracil phosphatase: SALLE_v1c03250.
Riboflavin => FMN. ATP + Riboflavin <=> ADP + FMN (R00549, EC 2.7.1.26). Catalysed by riboflavin kinase / FMN adenylyltransferase: ribF (SALLE_v1c05040), ribC (SALLE_v1c05820).
FMN => FAD. ATP + FMN <=> Diphosphate + FAD (R00161, EC 2.7.7.2). Catalysed by riboflavin kinase / FMN adenylyltransferase: ribF, ribC.

This pathway is Riboflavin metabolism - Spiroplasma alleghenense.
KEGG pathway salx00740
Class: Metabolism > Metabolism of cofactors and vitamins
